Pbr010143.1 targets
Pyrus bretschneideri, PlantRegMap

Method: promoter scan with the factor's binding motif, no further support

Genes with the motif in their promoter (75):
Pbr010914.1 Pbr007963.1 Pbr009485.1 Pbr003178.1 Pbr022686.1 Pbr024304.1 Pbr009529.1 Pbr029594.2 Pbr022876.1 Pbr028725.1 Pbr029858.1 Pbr014060.1 Pbr041748.1 Pbr009562.1 Pbr024415.1 Pbr021597.1 Pbr006612.1 Pbr022968.1 Pbr039109.1 Pbr018635.1 Pbr042339.1 Pbr013413.1 Pbr009902.1 Pbr002818.1 Pbr005429.1
Pbr001139.1 Pbr001360.1 Pbr038786.1 Pbr000560.1 Pbr003312.1 Pbr021850.1 Pbr037830.1 Pbr010942.1 Pbr005982.2 Pbr041268.1 Pbr016331.1 Pbr011989.1 Pbr000931.1 Pbr034574.1 Pbr017200.2 Pbr023407.1 Pbr030393.1 Pbr027207.1 Pbr041327.1 Pbr004235.1 Pbr020330.1 Pbr016460.1 Pbr002022.1 Pbr024859.1 Pbr014411.1
Pbr033616.1 Pbr008351.1 Pbr026080.1 Pbr004346.1 Pbr017083.1 Pbr031376.1 Pbr034134.1 Pbr021880.1 Pbr001186.1 Pbr018224.1 Pbr004081.1 Pbr006685.1 Pbr029954.1 Pbr042657.1 Pbr041410.1 Pbr042583.1 Pbr032577.1 Pbr011943.1 Pbr035824.2 Pbr010428.1 Pbr036931.1 Pbr032732.1 Pbr020512.2 Pbr014473.1 Pbr042392.1
